Carbohydrate-active enzymes of one genome, by CAZy family (locus or protein name [GenBank protein]).
Glycoside Hydrolases (GH) in 15 proteins; GlycosylTransferases (GT) in 21 proteins; Polysaccharide Lyases (PL) in 1 proteins; Carbohydrate Esterases (CE) in 2 proteins; Carbohydrate-Binding Modules (CBM) in 6 proteins

GH1
  KUH140331_1658 (BglA) [BBN33298.1]
  KUH140331_2377 (LacG) [BBN34015.1]
GH13
  KUH140331_1455 (TreC) [BBN33096.1]
  KUH140331_0475 (MalA) [BBN32140.1]
GH32
  KUH140331_2532 (ScrB) [BBN34156.1]
GH73
  KUH140331_0221 [BBN31886.1]
  KUH140331_1942 [BBN33580.1]
  KUH140331_2271 (LytA) [BBN33909.1]
  KUH140331_0931 (AtL) [BBN32595.1]
  KUH140331_1502 [BBN33142.1]
  KUH140331_1295 [BBN32955.1]
GH170
  KUH140331_1727 [BBN33367.1]
GHnc
  KUH140331_2015 (IsaA) [BBN33653.1]
  KUH140331_0013 [BBN31718.1]
  KUH140331_2474 (SceD) [BBN34103.1]
GT2
  KUH140331_1666 [BBN33306.1]
  KUH140331_2021 [BBN33659.1]
  KUH140331_1183 [BBN32843.1]
  KUH140331_1920 (IcaA) [BBN33558.1]
  KUH140331_1246 (TagX) [BBN32906.1]
GT4
  KUH140331_1347 [BBN33007.1]
  KUH140331_1938 [BBN33576.1]
  KUH140331_1346 [BBN33006.1]
  KUH140331_0523 [BBN32188.1]
  KUH140331_1785 [BBN33425.1]
  KUH140331_1756 (Cap5L) [BBN33396.1]
GT8
  KUH140331_1939 [BBN33577.1]
GT26
  KUH140331_1250 (WecG) [BBN32910.1]
GT28
  KUH140331_0966 (YpfP) [BBN32628.1]
  KUH140331_0563 (MurG) [BBN32228.1]
GT51
  KUH140331_0263 (MrcB) [BBN31928.1]
  KUH140331_0531 (Pbp2) [BBN32196.1]
  KUH140331_0088 (SgtB) [BBN31793.1]
GT119
  KUH140331_0873 (FtsW) [BBN32537.1]
  KUH140331_2485 [BBN34114.1]
GTnc
  KUH140331_1760 (Cap8H) [BBN33400.1]
PL8
  KUH140331_2364 (HysA) [BBN34002.1]
CE4
  KUH140331_1918 (IcaB) [BBN33556.1]
CE9
  KUH140331_1186 (NagA) [BBN32846.1]
CBM50
  KUH140331_1804 [BBN33444.1]
  KUH140331_0502 (EbpS) [BBN32167.1]
  KUH140331_0739 (LytN) [BBN32404.1]
  KUH140331_1133 [BBN32793.1]
CBM50+CBM50
  KUH140331_1222 [BBN32882.1]
CBM50+CBM50+CBM50
  KUH140331_1466 [BBN33106.1]

Name of this entry: Staphylococcus aureus KUH140331.